Betaine biosynthesis via choline pathway in Pararhizobium antarcticum

Class: Amine and polyamine biosynthesis. Proteins placed by automatic annotation (unreviewed entries).

Sub-pathway: betaine from betaine aldehyde
Step 1 of 1: betaine-aldehyde dehydrogenase (EC 1.2.1.8). Genes: betB (AX760_22715, A0A657LN52)
  betaine aldehyde + NAD(+) + H2O = glycine betaine + NADH + 2 H(+) [RHEA:15305]
Step 1 of 1: betaine-aldehyde dehydrogenase (EC 1.2.1.8); choline dehydrogenase (EC 1.1.99.1). Genes: betA (AX760_22735, A0A657LMQ8)
  betaine aldehyde + NAD(+) + H2O = glycine betaine + NADH + 2 H(+) [RHEA:15305]
  choline + A = betaine aldehyde + AH2 [RHEA:17433]

Not placed at a step:
Other members. Genes: betI (AX760_22705, A0A657LS89)
